Rahnella aquatilis MEM40

Carbohydrate-active enzymes of this genome, by CAZy family (locus or protein name [GenBank protein]).
Taxonomy ID: 34038
Lineage: cellular organisms; Bacteria; Pseudomonadati; Pseudomonadota; Gammaproteobacteria; Enterobacterales; Yersiniaceae; Rahnella
Glycoside Hydrolases (GH) in 78 proteins; GlycosylTransferases (GT) in 54 proteins; Polysaccharide Lyases (PL) in 4 proteins; Carbohydrate Esterases (CE) in 4 proteins; Carbohydrate-Binding Modules (CBM) in 14 proteins

GH1
  EYS10_04125 [QBJ07768.1]
  EYS10_01785 [QBJ07300.1]
  EYS10_23810 (AscB) [QBJ11385.1]
  EYS10_14210 [QBJ09627.1]
  EYS10_11935 [QBJ09207.1]
  EYS10_19410 [QBJ10575.1]
GH2
  EYS10_09995 [QBJ08843.1]
  EYS10_14485 (EbgA) [QBJ09680.1]
GH3
  EYS10_25295 [QBJ11649.1]
  EYS10_18115 (BglX) [QBJ10342.1]
  EYS10_23780 [QBJ11379.1]
  EYS10_06810 (NagZ) [QBJ11787.1]
GH4
  EYS10_00605 [QBJ07085.1]
  EYS10_05365 [QBJ08002.1]
GH5
  EYS10_04120 [QBJ07767.1]
GH8
  EYS10_14625 [QBJ09707.1]
GH13
  EYS10_01725 (TreY) [QBJ07289.1]
  EYS10_05350 [QBJ07999.1]
  EYS10_18055 (TreC) [QBJ10331.1]
  EYS10_12075 [QBJ09233.1]
  EYS10_05355 [QBJ08000.1]
  EYS10_08755 [QBJ08616.1]
  EYS10_00045 [QBJ06982.1]
  EYS10_11950 [QBJ09210.1]
  EYS10_16385 [QBJ11860.1]
GH18+CBM5
  EYS10_10560 [QBJ08953.1]
GH18+CBM5+CBM5
  EYS10_11315 [QBJ09093.1]
GH19+CBM5
  EYS10_10535 [QBJ08948.1]
GH23
  EYS10_06125 [QBJ08140.1]
  EYS10_09310 (MltF) [QBJ08722.1]
  EYS10_03135 [QBJ07583.1]
  EYS10_10215 (MltC) [QBJ08886.1]
  EYS10_11485 [QBJ09125.1]
GH23+CBM50+CBM50
  EYS10_19940 (MltD) [QBJ10668.1]
GH24
  EYS10_18870 [QBJ10475.1]
  EYS10_06405 [QBJ08190.1]
GH31
  EYS10_00520 [QBJ07069.1]
  EYS10_17150 [QBJ10165.1]
  EYS10_20605 [QBJ10794.1]
  EYS10_04790 (YicI) [QBJ07898.1]
GH32
  EYS10_01400 [QBJ07230.1]
  EYS10_23250 [QBJ11284.1]
GH36
  EYS10_15045 [QBJ09787.1]
GH37
  EYS10_02300 (TreF) [QBJ07446.1]
GH39
  EYS10_10375 [QBJ08916.1]
GH42
  EYS10_23125 [QBJ11259.1]
GH43
  EYS10_10985 [QBJ09029.1]
GH53
  EYS10_23120 [QBJ11258.1]
GH63
  EYS10_14470 [QBJ09677.1]
GH65
  EYS10_12040 [QBJ09226.1]
GH68
  EYS10_23280 [QBJ11290.1]
GH73
  EYS10_24230 (FlgJ) [QBJ11465.1]
GH77
  EYS10_14060 [QBJ09600.1]
  EYS10_18135 [QBJ10346.1]
GH78
  EYS10_25820 [QBJ11747.1]
GH88
  EYS10_25130 [QBJ11616.1]
GH102
  EYS10_19540 (MltA) [QBJ10597.1]
GH103
  EYS10_25480 [QBJ11685.1]
  EYS10_18685 (MltB) [QBJ10443.1]
GH105
  EYS10_15980 [QBJ09967.1]
GH108
  EYS10_10550 [QBJ08951.1]
GH127
  EYS10_20680 [QBJ10809.1]
GH130
  EYS10_16380 [QBJ11859.1]
GH154
  EYS10_25140 [QBJ11618.1]
GH186
  EYS10_07035 [QBJ11789.1]
  EYS10_25155 [QBJ11621.1]
GHnc
  EYS10_24690 [QBJ11940.1]
  EYS10_13065 [QBJ09415.1]
  EYS10_13035 [QBJ09409.1]
  EYS10_06855 (MltG) [QBJ08274.1]
GT2
  EYS10_03890 [QBJ07723.1]
  EYS10_07125 [QBJ08323.1]
  EYS10_07030 (MdoH) [QBJ08307.1]
  EYS10_23965 [QBJ11415.1]
  EYS10_15690 [QBJ09909.1]
  EYS10_02915 [QBJ07541.1]
  EYS10_23970 [QBJ11416.1]
  EYS10_06050 [QBJ08126.1]
  EYS10_15670 [QBJ09905.1]
  EYS10_14605 (BcsA) [QBJ09703.1]
  EYS10_10355 [QBJ08912.1]
  EYS10_19870 [QBJ11896.1]
GT4
  EYS10_10340 [QBJ08909.1]
  EYS10_10370 [QBJ08915.1]
  EYS10_22210 [QBJ11088.1]
  EYS10_10220 [QBJ08887.1]
  EYS10_15740 [QBJ09919.1]
  EYS10_10240 [QBJ08891.1]
  EYS10_10390 [QBJ08919.1]
  EYS10_15680 [QBJ09907.1]
  EYS10_05280 [QBJ07986.1]
  EYS10_10380 [QBJ08917.1]
  EYS10_10230 [QBJ08889.1]
GT5
  EYS10_14150 (GlgA) [QBJ09617.1]
GT8
  EYS10_15700 [QBJ09911.1]
GT9
  EYS10_01915 [QBJ07325.1]
  EYS10_15685 (RfaQ) [QBJ09908.1]
  EYS10_15710 (RfaC) [QBJ09913.1]
  EYS10_01920 [QBJ07326.1]
  EYS10_15715 (RfaF) [QBJ09914.1]
GT19
  EYS10_19705 (LpxB) [QBJ10629.1]
GT20
  EYS10_02305 [QBJ07398.1]
GT21
  EYS10_03900 [QBJ07725.1]
GT26
  EYS10_16200 [QBJ10003.1]
GT28
  EYS10_11090 (MurG) [QBJ09050.1]
GT30
  EYS10_15675 [QBJ09906.1]
GT35
  EYS10_14145 [QBJ09616.1]
  EYS10_18130 [QBJ10345.1]
  EYS10_14065 [QBJ09601.1]
GT51
  EYS10_13950 (PbpC) [QBJ09578.1]
  EYS10_17745 [QBJ10274.1]
  EYS10_13875 [QBJ09564.1]
  EYS10_10700 [QBJ08978.1]
GT56
  EYS10_16190 [QBJ10001.1]
GT81
  EYS10_03415 [QBJ07639.1]
GT83
  EYS10_06035 [QBJ08123.1]
GT84+GH189+GH94
  EYS10_03630 [QBJ07677.1]
GT108
  EYS10_16375 [QBJ10030.1]
GT119
  EYS10_11095 (FtsW) [QBJ11821.1]
  EYS10_08240 (RodA) [QBJ08517.1]
GT120
  EYS10_16195 [QBJ10002.1]
GT121
  EYS10_15695 [QBJ09910.1]
  EYS10_05275 [QBJ07985.1]
GTnc
  EYS10_16165 [QBJ09996.1]
PL9
  EYS10_02340 [QBJ07404.1]
PL17
  EYS10_25795 [QBJ11742.1]
PL22
  EYS10_00055 [QBJ06984.1]
PL38
  EYS10_25790 [QBJ11741.1]
CE4
  EYS10_19995 (PuuE) [QBJ10678.1]
CE8
  EYS10_07665 [QBJ08419.1]
CE9
  EYS10_08095 [QBJ11801.1]
CE11
  EYS10_11060 [QBJ09044.1]
CBM5+CBM5+GH18+CBM73
  EYS10_11590 [QBJ09146.1]
CBM5+GH18
  EYS10_09690 [QBJ08788.1]
CBM48+GH13
  EYS10_14165 (GlgB) [QBJ09620.1]
  EYS10_14160 (GlgX) [QBJ09619.1]
  EYS10_01730 (TreZ) [QBJ07290.1]
  EYS10_03395 (GlgX) [QBJ07635.1]
CBM50
  EYS10_25380 (MepM) [QBJ11666.1]
  EYS10_18665 (NlpD) [QBJ11890.1]
CBM50+CBM50
  EYS10_12370 (AmiB) [QBJ09290.1]